CDP-diacylglycerol biosynthesis III in Hypericibacter adhaerens
Subsystem of Hypericibacter-adhaerens (paromita98/RECONSTRUCTION-OF-GENOME-SCALE-METABOLIC-MODEL), a genome-scale metabolic model of Hypericibacter adhaerens. It holds 34 reactions and 1 gene.

1. sn-Glycerol-3-phosphate:NAD+ 2-oxidoreductase, EC 1.1.1.94
   H+ + NADH + Glycerone-phosphate => NAD + Glycerol-3-phosphate  (cytosol)
   Genes: NZ_CP042582_1_5741776_5740808
   KEGG R00842; MetaNetX MNXR99876

2. sn-Glycerol-3-phosphate:NADP+ 2-oxidoreductase, EC 1.1.1.94
   H+ + NADPH + Glycerone-phosphate => NADP + Glycerol-3-phosphate  (cytosol)
   Genes: NZ_CP042582_1_5741776_5740808
   KEGG R00844; MetaNetX MNXR99877

3. Acyl-CoA:2-acyl-sn-glycerol-3-phosphate O-acyltransferase, EC 2.3.1.51
   Acyl-CoA + 2-Acyl-sn-glycerol 3-phosphate => H+ + CoA + 1,2-diacyl-sn-glycerol 3-phosphate  (cytosol)
   KEGG R02242; MetaNetX MNXR107401

4. CTP:phosphatidate cytidyltransferase, EC 2.7.7.41
   CTP + 1,2-diacyl-sn-glycerol 3-phosphate <=> PPi + H+ + CDP-diacylglycerol  (cytosol)
   KEGG R01799; MetaNetX MNXR107177

5. 1-tetradecanoyl-sn-glycerol 3-phosphate O-acyltransferase (n-C12:0), EC 2.3.1.51
   H+ + Dodecanoyl-ACP + 1-dodecanoyl-sn-glycerol 3-phosphate => ACP + 1,2-didodecanoyl-sn-glycerol 3-phosphate  (cytosol)

6. 1-tetradecanoyl-sn-glycerol 3-phosphate O-acyltransferase (n-C14:0), EC 2.3.1.51
   H+ + Myristoyl-ACP + 1-tetradecanoyl-sn-glycerol 3-phosphate <=> ACP + 1,2-ditetradecanoyl-sn-glycerol 3-phosphate  (cytosol)
   MetaNetX MNXR120588

7. CDP-diacylglycerol synthetase (n-C14:0), EC 2.7.7.41
   CTP + 1,2-ditetradecanoyl-sn-glycerol 3-phosphate => PPi + H+ + CDP-1,2-ditetradecanoylglycerol  (cytosol)

8. CDP-diacylglycerol synthetase (n-C12:0), EC 2.7.7.41
   CTP + 1,2-didodecanoyl-sn-glycerol 3-phosphate => PPi + H+ + CDP-1,2-didodecanoylglycerol  (cytosol)

9. 1-tetradec-7-enoyl-sn-glycerol 3-phosphate O-acyltransferase (n-C14:1), EC 2.3.1.51
   Tetradecenoyl-ACP + 1-tetradec-7-enoyl-sn-glycerol 3-phosphate => ACP + 1,2-ditetradec-7-enoyl-sn-glycerol 3-phosphate  (cytosol)

10. CDP-diacylglycerol synthetase (n-C14:1), EC 2.7.7.41
   CTP + 1,2-ditetradec-7-enoyl-sn-glycerol 3-phosphate => PPi + H+ + CDP-1,2-ditetradec-7-enoylglycerol  (cytosol)

11. 1-hexadecanoyl-sn-glycerol 3-phosphate O-acyltransferase (n-C16:0), EC 2.3.1.51
   Palmitoyl-ACP + 1-hexadecanoyl-sn-glycerol 3-phosphate => ACP + 1,2-dihexadecanoyl-sn-glycerol 3-phosphate  (cytosol)

12. CDP-diacylglycerol synthetase (n-C16:0), EC 2.7.7.41
   CTP + 1,2-dihexadecanoyl-sn-glycerol 3-phosphate => PPi + H+ + CDP-1,2-dihexadecanoylglycerol  (cytosol)

13. 1-hexadec-7-enoyl-sn-glycerol 3-phosphate O-acyltransferase (n-C16:1), EC 2.3.1.51
   Hexadecenoyl-ACP + 1-hexadec-9-enoyl-sn-glycerol 3-phosphate => ACP + 1,2-dihexadec-9-enoyl-sn-glycerol 3-phosphate  (cytosol)

14. CDP-diacylglycerol synthetase (n-C16:1), EC 2.7.7.41
   CTP + 1,2-dihexadec-9-enoyl-sn-glycerol 3-phosphate => PPi + H+ + CDP-1,2-dihexadec-9-enoylglycerol  (cytosol)

15. 1-octadecanoyl-sn-glycerol 3-phosphate O-acyltransferase (n-C18:0), EC 2.3.1.51
   H+ + Octadecanoyl-ACP + 1-octadecanoyl-sn-glycerol 3-phosphate => ACP + 1,2-dioctadecanoyl-sn-glycerol 3-phosphate  (cytosol)

16. CDP-diacylglycerol synthetase (n-C18:0), EC 2.7.7.41
   CTP + 1,2-dioctadecanoyl-sn-glycerol 3-phosphate => PPi + H+ + CDP-1,2-dioctadecanoylglycerol  (cytosol)

17. 1-octadec-7-enoyl-sn-glycerol 3-phosphate O-acyltransferase (n-C18:1), EC 2.3.1.51
   Octadecenoyl-ACP + 1-octadec-11-enoyl-sn-glycerol 3-phosphate => ACP + 1,2-dioctadec-11-enoyl-sn-glycerol 3-phosphate  (cytosol)

18. CDP-diacylglycerol synthetase (n-C18:1), EC 2.7.7.41
   CTP + 1,2-dioctadec-11-enoyl-sn-glycerol 3-phosphate => PPi + H+ + CDP-1,2-dioctadec-11-enoylglycerol  (cytosol)

19. palmitoyl-1-acylglycerol-3-phosphate O-acyltransferase, EC 2.3.1.51
   Palmitoyl-CoA + 1-hexadecanoyl-sn-glycerol 3-phosphate => CoA + 1,2-dihexadecanoyl-sn-glycerol 3-phosphate  (cytosol)

20. myristoyl-1-acylglycerol-3-phosphate O-acyltransferase, EC 2.3.1.51
   H+ + Myristoyl-CoA + 1-tetradecanoyl-sn-glycerol 3-phosphate => CoA + 1,2-ditetradecanoyl-sn-glycerol 3-phosphate  (cytosol)
   MetaNetX MNXR120587

21. stearoyl-1-acylglycerol-3-phosphate O-acyltransferase, EC 2.3.1.51
   H+ + strcoa + 1-octadecanoyl-sn-glycerol 3-phosphate => CoA + 1,2-dioctadecanoyl-sn-glycerol 3-phosphate  (cytosol)

22. isoheptadecanoyl-1-acylglycerol-3-phosphate O-acyltransferase, EC 2.3.1.51
   fa11coa + 1-isoheptadecanoyl-sn-glycerol 3-phosphate => H+ + CoA + 1,2-diisoheptadecanoyl-sn-glycerol 3-phosphate  (cytosol)

23. isoheptadecanoyl-phosphatidate cytidylyltransferase, EC 2.7.7.41
   CTP + 1,2-diisoheptadecanoyl-sn-glycerol 3-phosphate <=> PPi + H+ + CDP-1,2-diisoheptadecanoylglycerol  (cytosol)

24. anteisoheptadecanoyl-1-acylglycerol-3-phosphate O-acyltransferase, EC 2.3.1.51
   fa12coa + 1-anteisoheptadecanoyl-sn-glycerol 3-phosphate => H+ + CoA + 1,2-dianteisoheptadecanoyl-sn-glycerol 3-phosphate  (cytosol)

25. anteisoheptadecanoyl-phosphatidate cytidylyltransferase, EC 2.7.7.41
   CTP + 1,2-dianteisoheptadecanoyl-sn-glycerol 3-phosphate <=> PPi + H+ + CDP-1,2-dianteisoheptadecanoylglycerol  (cytosol)

26. isotetradecanoyl-1-acylglycerol-3-phosphate O-acyltransferase, EC 2.3.1.51
   fa1coa + 1-isotetradecanoyl-sn-glycerol 3-phosphate => H+ + CoA + 1,2-diisotetradecanoyl-sn-glycerol 3-phosphate  (cytosol)

27. isotetradecanoyl-phosphatidate cytidylyltransferase, EC 2.7.7.41
   CTP + 1,2-diisotetradecanoyl-sn-glycerol 3-phosphate <=> PPi + H+ + CDP-1,2-diisotetradecanoylglycerol  (cytosol)

28. isopentadecanoyl-1-acylglycerol-3-phosphate O-acyltransferase, EC 2.3.1.51
   fa3coa + 1-isopentadecanoyl-sn-glycerol 3-phosphate => H+ + CoA + 1,2-diisopentadecanoyl-sn-glycerol 3-phosphate  (cytosol)

29. isopentadecanoyl-phosphatidate cytidylyltransferase, EC 2.7.7.41
   CTP + 1,2-diisopentadecanoyl-sn-glycerol 3-phosphate <=> PPi + H+ + CDP-1,2-diisopentadecanoylglycerol  (cytosol)

30. anteisopentadecanoyl-1-acylglycerol-3-phosphate O-acyltransferase, EC 2.3.1.51
   fa4coa + 1-anteisopentadecanoyl-sn-glycerol 3-phosphate => H+ + CoA + 1,2-dianteisopentadecanoyl-sn-glycerol 3-phosphate  (cytosol)

31. anteisopentadecanoyl-phosphatidate cytidylyltransferase, EC 2.7.7.41
   CTP + 1,2-dianteisopentadecanoyl-sn-glycerol 3-phosphate <=> PPi + H+ + CDP-1,2-dianteisopentadecanoylglycerol  (cytosol)

32. isohexadecanoyl-1-acylglycerol-3-phosphate O-acyltransferase, EC 2.3.1.51
   fa6coa + 1-isohexadecanoyl-sn-glycerol 3-phosphate => H+ + CoA + 1,2-diisohexadecanoyl-sn-glycerol 3-phosphate  (cytosol)

33. isohexadecanoyl-phosphatidate cytidylyltransferase, EC 2.7.7.41
   CTP + 1,2-diisohexadecanoyl-sn-glycerol 3-phosphate <=> PPi + H+ + CDP-1,2-diisohexadecanoylglycerol  (cytosol)

34. CDP-2-O-(3'-hydroxy)geranyl-3-O-geranyl-sn-glycerol synthase, EC 2.7.7.41
   CTP + 2-O-(3’-hydroxy)geranyl-3-O-geranyl-sn-glycerol => PPi + CDP-2-O-(3’-hydroxy)geranyl-3-O-geranyl-sn-glycerol  (cytosol)